Cytoskeleton organisation > microfilament network > actin polymerisation > Arp2/3 actin polymerization initiation complex > component ArpC1
Asparagus officinalis, MapMan bin assignment (PLAZA 5.0)

Identifier: 20.2.2.1.3
Parent bin: Cytoskeleton organisation > microfilament network > actin polymerisation > Arp2/3 actin polymerization initiation complex

Genes assigned to this bin (1):
- evm.TU.AsparagusV1_07.1829.V1.1
